Organism: Gimesia aquarii. Proteins placed by automatic annotation (unreviewed entries).

Other members. Genes: strE (V202x_07940, A0A517WQA1), V202x_31290 (A0A517WWT9)

Pathway: UDP-alpha-D-xylose biosynthesis (nucleotide-sugar biosynthesis) in Gimesia aquarii.
